p53 signaling pathway - Eurypyga helias (sunbittern)
KEGG pathway ehs04115
Organism: Eurypyga helias (sunbittern) (Eukaryotes > Animals > Birds > other Neoaves)
Derived from the reference map by orthology, which does not show that the pathway is active here.
Class: Cellular Processes > Cell growth and death

Interactions and regulation (reference wiring, genes placed by orthology):
- 104515602 [CDKN1A] inhibits the complex of 104502681 [CDK6] + CCND3 and CCNE1/CCNE2.
- 104516557 [SFN] inhibits the complex of CDK1 + CCNB2/104503403 [CCNB1].
- 104515400 [TNFRSF10A_B] acts indirectly on CASP8/104504336 [CASP8].
- CASP8/104504336 [CASP8] activates CASP3.
- SIAH1 acts indirectly on 104505173 [CYC].
- 104505173 [CYC] activates CASP9.
- CASP9 activates CASP3.
- BID acts indirectly on 104505173 [CYC].
- APAF1 activates CASP9.
- MDM4 activates MDM2.
- IGFBP3 inhibits IGF1/104507576 [IGF1].

Genes:
- CHEK2 (104517007): serine/threonine-protein kinase Chk2 [K06641; EC 2.7.11.1]
- ATR (104507358): LOW QUALITY PROTEIN: serine/threonine-protein kinase ATR [K06640; EC 2.7.11.1]
- GORAB (104516035): RAB6-interacting golgin [K19748]
- MDM2 (104515219): E3 ubiquitin-protein ligase Mdm2 isoform X1 [K06643; EC 2.3.2.27]
- MDM4 (104516521): LOW QUALITY PROTEIN: protein Mdm4 [K10127]
- 104515602: cyclin-dependent kinase inhibitor 1-like [K06625]
- CCND3 (104516127): G1/S-specific cyclin-D3 [K10152]
- 104502681: cyclin-dependent kinase 6 [K02091; EC 2.7.11.22]
- CCNE1 (104504764): G1/S-specific cyclin-E1 [K06626]
- CCNE2 (104506385): G1/S-specific cyclin-E2 [K06626]
- 104516557: 14-3-3 protein sigma-like [K06644]
- 104503403: G2/mitotic-specific cyclin-B1-like [K05868]
- CCNB2 (104502971): G2/mitotic-specific cyclin-B2 [K21770]
- CDK1 (104504357): cyclin-dependent kinase 1 [K02087; EC 2.7.11.22, 2.7.11.23]
- GTSE1 (104512165): G2 and S phase-expressed protein 1 [K10129]
- 104515745: tumor necrosis factor receptor superfamily member 6-like [K04390]
- PIDD1 (104502539): p53-induced death domain-containing protein 1 [K10130]
- 104515400: tumor necrosis factor receptor superfamily member 10B-like [K04722]
- 104504336: caspase-8-like [K04398; EC 3.4.22.61]
- CASP8 (104514809): caspase-8 [K04398; EC 3.4.22.61]
- BID (104514442): BH3-interacting domain death agonist [K04726]
- PMAIP1 (104507455): phorbol-12-myristate-13-acetate-induced protein 1 [K10131]
- 104506993: bcl-2-like protein 1 [K04570]
- TP53I3 (104506516): quinone oxidoreductase PIG3 [K10133; EC 1.6.5.5]
- EI24 (104502581): etoposide-induced protein 2.4 homolog [K10134]
- SHISA5 (104509223): LOW QUALITY PROTEIN: protein shisa-5 [K10135]
- 104504945: p53 apoptosis effector related to PMP-22-like [K10136]
- 104504981: p53 apoptosis effector related to PMP-22-like [K10136]
- ZMAT3 (104511918): zinc finger matrin-type protein 3 [K10137]
- SIAH1 (104505401): E3 ubiquitin-protein ligase SIAH1 [K04506; EC 2.3.2.27]
- 104505173: cytochrome c [K08738]
- APAF1 (104502424): apoptotic protease-activating factor 1 [K02084]
- CASP9 (104505742): caspase-9 [K04399; EC 3.4.22.62]
- CASP3 (104506672): caspase-3 [K02187; EC 3.4.22.56]
- AIFM2 (104507611): apoptosis-inducing factor 2 [K22745]
- IGFBP3 (104503136): insulin-like growth factor-binding protein 3 [K10138]
- 104507576: insulin-like growth factor I [K05459]
- IGF1 (104515844): LOW QUALITY PROTEIN: insulin-like growth factor I [K05459]
- CD82 (104506677): CD82 antigen [K06509]
- THBS1 (104508727): thrombospondin-1 [K16857]
- SERPINB5 (104513490): serpin B5 [K10139]
- DDB2 (104509419): DNA damage-binding protein 2 [K10140]
- RRM2 (104510119): ribonucleoside-diphosphate reductase subunit M2 [K10808; EC 1.17.4.1]
- RRM2B (104511070): ribonucleoside-diphosphate reductase subunit M2 [K10808; EC 1.17.4.1]
- SESN1 (104512163): sestrin-1 [K10141]
- SESN3 (104513255): sestrin-3 [K10141]
- 104514156: sestrin-1 [K10141]
- TSC2 (104507359): tuberin [K07207]
- STEAP3 (104513390): metalloreductase STEAP3 [K10142; EC 1.16.1.-]
- 104515922: E3 ubiquitin-protein ligase RFWD2-like [K10143; EC 2.3.2.27]
- RCHY1 (104516201): RING finger and CHY zinc finger domain-containing protein 1 [K10144; EC 2.3.2.27]
- CCNG1 (104504084): cyclin-G1 [K10145]
- CCNG2 (104510306): cyclin-G2 [K10146]
- PPM1D (104510267): protein phosphatase 1D [K10147; EC 3.1.3.16]
- TP73 (104515059): tumor protein p73 [K10148]
